A KEGG organism pathway
Organism: Rhodospirillum rubrum ATCC 11170 (Prokaryotes > Bacteria > Alphaproteobacteria > Rhodospirillum)
Genes are placed on KEGG's reference pathway by orthology. The organism may not use every step.

[Reactions]
* 4-Cresol => 4-Hydroxybenzaldehyde. 4-Cresol + 4 Oxidized azurin + H2O <=> 4-Hydroxybenzaldehyde + 4 Reduced azurin + 4 H+ (R02675, EC 1.17.9.1). Catalysed by 4-cresol dehydrogenase (hydroxylating) flavoprotein subunit: Rru_A3112.
* 2,4-Dimethylphenol => 4-Hydroxy-3-methylbenzaldehyde. 2,4-Dimethylphenol + 4 Oxidized azurin + H2O <=> 4-Hydroxy-3-methylbenzaldehyde + 4 Reduced azurin + 4 H+ (R11194, EC 1.17.9.1). Catalysed by 4-cresol dehydrogenase (hydroxylating) flavoprotein subunit: Rru_A3112.

Name of this pathway: Toluene degradation - Rhodospirillum rubrum ATCC 11170
KEGG pathway rru00623
Class: Metabolism > Xenobiotics biodegradation and metabolism
